Tetrahydrofolate biosynthesis in Mediterraneibacter catenae

Class: Cofactor biosynthesis. Proteins placed by automatic annotation (unreviewed entries).

Sub-pathway: 2-amino-4-hydroxy-6-hydroxymethyl-7,8-dihydropteridine diphosphate from 7,8-dihydroneopterin triphosphate
Step 4 of 4: 2-amino-4-hydroxy-6-hydroxymethyldihydropteridine diphosphokinase (EC 2.7.6.3); dihydroneopterin aldolase (EC 4.1.2.25). Genes: folK (FNY66_13635, A0A5M9HUU2)
  6-hydroxymethyl-7,8-dihydropterin + ATP = (7,8-dihydropterin-6-yl)methyl diphosphate + AMP + H(+) [RHEA:11412]
  7,8-dihydroneopterin = 6-hydroxymethyl-7,8-dihydropterin + glycolaldehyde [RHEA:10540]

Sub-pathway: 7,8-dihydrofolate from 2-amino-4-hydroxy-6-hydroxymethyl-7,8-dihydropteridine diphosphate and 4-aminobenzoate
Step 1 of 2: dihydropteroate synthase (EC 2.5.1.15). Genes: folP (FNY66_13630, A0A5M9HV01)
  (7,8-dihydropterin-6-yl)methyl diphosphate + 4-aminobenzoate = 7,8-dihydropteroate + diphosphate [RHEA:19949]

Sub-pathway: 5,6,7,8-tetrahydrofolate from 7,8-dihydrofolate
Step 1 of 1: dihydrofolate reductase (EC 1.5.1.3). Genes: FNY66_11400 (A0A5M9HV98)
  (6S)-5,6,7,8-tetrahydrofolate + NADP(+) = 7,8-dihydrofolate + NADPH + H(+) [RHEA:15009]
